Two-component system - Pyxidicoccus parkwayensis
KEGG pathway ppak02020
Organism: Pyxidicoccus parkwayensis (Prokaryotes > Bacteria > Myxococcota > Pyxidicoccus)
Derived from the reference map by orthology, which does not show that the pathway is active here.
Only part of this genome's gene assignments is listed here.
Class: Environmental Information Processing > Signal transduction

Two-component signal transduction systems enable bacteria to sense, respond, and adapt to changes in their environment or in their intracellular state. Each two-component system consists of a sensor protein-histidine kinase (HK) and a response regulator (RR). In the prototypical two-component pathway, the sensor HK phosphorylates its own conserved His residue in response to a signal(s) in the environment. Subsequently, the phosphoryl group of HK is transferred onto a specific Asp residue on the RR. The activated RR can then effect changes in cellular physiology, often by regulating gene expression. Two-component pathways thus often enable cells to sense and respond to stimuli by inducing changes in transcription.

Interactions and regulation (reference wiring, genes placed by orthology)
Key: -> activation, -| inhibition, => induced expression, =| repressed expression, --- binding, -+- dissociation, ..> indirect effect, -/- lost interaction, ... state change.
Potassium cation -> JY651_39700 [kdpD]
the complex of JY651_00380 [cheA]/JY651_44870 [cheA] + JY651_46910 [mcp] -> cheB/JY651_12145 [cheB]/JY651_36005 [cheB] (phosphorylation)
cheB/JY651_12145 [cheB]/JY651_36005 [cheB] -| JY651_46910 [mcp] (demethylation)
JY651_00370 [cheR]/JY651_32645 [cheR] -> JY651_46910 [mcp] (methylation)

Genes
JY651_03850: CcoQ/FixQ family Cbb3-type cytochrome c oxidase assembly chaperone [K00407]
JY651_00370: methyltransferase domain-containing protein [K00575; EC 2.1.1.80]
JY651_32645: protein-glutamate O-methyltransferase CheR [K00575; EC 2.1.1.80]
JY651_40625: acetyl-CoA C-acetyltransferase [K00626; EC 2.3.1.9]
JY651_42480: glutaminase [K01425; EC 3.5.1.2]
kdpB (JY651_39715): potassium-transporting ATPase ATP-binding subunit [K01547; EC 7.2.2.6]
kdpC (JY651_39710): potassium-transporting ATPase KdpC subunit [K01548]
wecB (JY651_33425): UDP-N-acetylglucosamine 2-epimerase (non-hydrolysing) [K01791; EC 5.1.3.14]
JY651_36075: short-chain fatty acid transporter [K02106]
cpaB (JY651_09000): pilus assembly protein CpaB [K02279]
tadA (JY651_21025): Flp pilus assembly complex ATPase component TadA [K02283; EC 7.4.2.8]
dnaA (JY651_40885): chromosomal replication initiator protein [K02313]
rpoN (JY651_33640): RNA polymerase sigma-54 factor [K03092]
JY651_46910: methyl-accepting chemotaxis protein [K03406]
JY651_00380: response regulator [K03407; EC 2.7.13.3]
JY651_44870: chemotaxis protein CheW [K03407; EC 2.7.13.3]
JY651_12145: chemotaxis protein CheB [K03412; EC 3.1.1.61, 3.5.1.44]
JY651_36005: chemotaxis protein CheB [K03412; EC 3.1.1.61, 3.5.1.44]
cheB (JY651_44950): chemotaxis-specific protein-glutamate methyltransferase CheB [K03412; EC 3.1.1.61, 3.5.1.44]
uraH (JY651_01325): 5-hydroxyisourate hydrolase [K07127; EC 3.5.2.17]
msrP (JY651_00265): methionine sulfoxide reductase catalytic subunit [K07147; EC 1.8.-.-]
JY651_39700: universal stress protein [K07646; EC 2.7.13.3]
JY651_42980: two-component system, OmpR family, sensor histidine kinase MtrB [K07654; EC 2.7.13.3]
JY651_00685: multidrug efflux RND transporter permease subunit [K07788]
JY651_32315: histidine kinase [K08082; EC 2.7.13.3]
JY651_49320: M15 family metallopeptidase [K08641; EC 3.4.13.22]
JY651_00695: TolC family protein [K12340]
JY651_11780: TolC family protein [K12340]
mprF (JY651_34430): phosphatidylglycerol lysyltransferase [K14205; EC 2.3.2.3]
JY651_05420: HAMP domain-containing histidine kinase [K15011; EC 2.7.13.3]
